One subsystem of Path2Models BMID000000141435, a genome-scale metabolic model of Leishmania infantum JPCM5: 7 reactions and 4 genes.
The model assigns no subsystems; reactions are grouped by the KEGG pathway of their KEGG reaction, so a group may be only a fragment of its pathway. Arrows are two-way because the pipeline did not curate directions.

1. Biotinyl-5'-AMP:apo-[carboxylase] ligase (AMP-forming), EC 6.3.4.10, 6.3.4.11, 6.3.4.15, 6.3.4.9
   H(+) + AMP + Holo-[carboxylase] <-> biotinyl-5'-AMP + Apo-[carboxylase]  (intracellular)
   Genes: LINJ_31_1070
   KEGG R05145

2. biotin:CoA ligase (AMP-forming), EC 6.2.1.11, 6.3.4.10, 6.3.4.11, 6.3.4.15, 6.3.4.9
   H(+) + ATP + biotin <-> diphosphate(3-) + biotinyl-5'-AMP  (intracellular)
   Genes: LINJ_31_1070
   KEGG R01074

3. R04869, EC 3.4.-.-
   2 H2O + Holo-[carboxylase] <-> Biocytin + 2 a peptide  (intracellular)
   Genes: LINJ_29_2350
   KEGG R04869

4. 3-hydroxyglutaryl-[acp]-methyl-ester:NADP+ oxidoreductase, EC 1.1.1.100
   H(+) + NADPH + 3-Ketoglutaryl-[acp] methyl ester <-> NADP(+) + 3-Hydroxyglutaryl-[acp] methyl ester  (intracellular)
   Genes: LINJ_27_2390
   KEGG R10116

5. 3-hydroxypimeloyl-[acp]-methyl-ester:NADP+ oxidoreductase, EC 1.1.1.100
   H(+) + NADPH + 3-Ketopimeloyl-[acp] methyl ester <-> NADP(+) + 3-Hydroxypimeloyl-[acp] methyl ester  (intracellular)
   Genes: LINJ_27_2390
   KEGG R10120

6. glutaryl-[acp]-methyl-ester:malonyl-[acyl-carrier protein] C-acyltransferase (decarboxylating), EC 2.3.1.179, 2.3.1.41
   CO(2) + holo-[acyl-carrier protein] + 3-Ketopimeloyl-[acp] methyl ester <-> carboxyacetyl-[acyl-carrier protein] + Glutaryl-[acp] methyl ester  (intracellular)
   Genes: LINJ_33_2860
   KEGG R10119

7. malonyl-[acyl-carrier protein]-methyl-ester:malonyl-[acyl-carrier protein] C-acyltransferase, EC 2.3.1.179, 2.3.1.41
   CO(2) + holo-[acyl-carrier protein] + 3-Ketoglutaryl-[acp] methyl ester <-> carboxyacetyl-[acyl-carrier protein] + Malonyl-[acp] methyl ester  (intracellular)
   Genes: LINJ_33_2860
   KEGG R10115

Genes: LINJ_31_1070, LINJ_29_2350, LINJ_27_2390, LINJ_33_2860

Subsystem: Biotin metabolism